# RNA > regulation of transcription > NAC domain transcription factor family

Organism: Physcomitrium patens
Source: MapMan bin assignment (MapMan 3, cosmoss V1.6)

Genes assigned to this bin (17):
- Pp1s117_16V6.1
- Pp1s140_93V6.1
- Pp1s15_200V6.1
- Pp1s164_25V6.1
- Pp1s164_33V6.1
- Pp1s1_567V6.1
- Pp1s21_335V6.1
- Pp1s259_67V6.1
- Pp1s259_83V6.1
- Pp1s34_67V6.1
- Pp1s35_337V6.1
- Pp1s384_18V6.1
- Pp1s434_2V6.1
- Pp1s4_283V6.1
- Pp1s52_122V6.1
- Pp1s5_359V6.1
- Pp1s6_285V6.1

Identifier: 27.3.27
Parent bin: RNA > regulation of transcription
